Organism: Sulfuricystis multivorans J5B, genome GCF_003966565.1 (Betaproteobacteria); 9 of 9 orthologous groups of one pathway present.

- LpxA, Acyl-[acyl carrier protein]--UDP-N-acetylglucosamine O-acyltransferase (COG1043; EC 2.3.1.129): EL335_RS04560 (WP_126444523.1, 260 aa)
- LpxC, UDP-3-O-acyl-N-acetylglucosamine deacetylase (COG0774; EC 3.5.1.108): EL335_RS03680 (WP_126444299.1, 306 aa)
- LpxD, UDP-3-O-[3-hydroxymyristoyl] glucosamine N-acyltransferase (COG1044; EC 2.3.1.191): EL335_RS04550 (WP_126444521.1, 343 aa)
- LpxB, Lipid A disaccharide synthetase (COG0763; EC 2.4.1.182): EL335_RS04565 (WP_126444525.1, 381 aa)
- LpxK, Tetraacyldisaccharide-1-P 4'-kinase (Lipid A 4'-kinase) (COG1663; EC 2.7.1.130): EL335_RS08405 (WP_126445904.1, 330 aa)
- KdsA, 3-deoxy-D-manno-octulosonic acid (KDO) 8-phosphate synthase (COG2877; EC 2.5.1.55): EL335_RS07135 (WP_126445442.1, 278 aa)
- KdsB, CMP-2-keto-3-deoxyoctulosonic acid synthetase (COG1212; EC 2.7.7.38): EL335_RS08395 (WP_126445900.1, 255 aa)
- KdtA, 3-deoxy-D-manno-octulosonic-acid transferase (COG1519; EC 2.4.99.12;EC 2.4.99.13): EL335_RS01415 (WP_284155479.1, 416 aa)
- LpxP, Palmitoleoyl-ACP: Kdo2-lipid-IV acyltransferase (COG1560; EC 2.3.1.242): EL335_RS02195 (WP_126444039.1, 270 aa), EL335_RS02200 (WP_126444040.1, 286 aa)

Pathway or system: Lipid A biosynthesis.
